A KEGG organism pathway
Organism: Caldibacillus thermoamylovorans (Prokaryotes > Bacteria > Bacilli > Caldibacillus)
The steps and any description are KEGG's general ones. This genome's genes are matched to them by orthology.

## Reactions
  Succinate semialdehyde => Succinate. Succinate semialdehyde + NAD+ + H2O <=> Succinate + NADH + H+ (R00713, EC 1.2.1.16). Catalysed by succinate-semialdehyde dehydrogenase / glutarate-semialdehyde dehydrogenase: gabD (CQJ30_03615).
  Succinate semialdehyde => Succinate. Succinate semialdehyde + NADP+ + H2O <=> Succinate + NADPH + H+ (R00714, EC 1.2.1.16, 1.2.1.79). Catalysed by succinate-semialdehyde dehydrogenase / glutarate-semialdehyde dehydrogenase: gabD.
  L-Glutamate <=> Ammonia + 2-Oxoglutarate. L-Glutamate + NAD+ + H2O <=> 2-Oxoglutarate + Ammonia + NADH + H+ (R00243, EC 1.4.1.2, 1.4.1.3). Catalysed by glutamate dehydrogenase: CQJ30_11545; glutamate dehydrogenase (NAD(P)+): CQJ30_02925.
  L-Glutamate <=> Ammonia + 2-Oxoglutarate. L-Glutamate + NADP+ + H2O <=> 2-Oxoglutarate + Ammonia + NADPH + H+ (R00248, EC 1.4.1.3, 1.4.1.4). Catalysed by glutamate dehydrogenase (NAD(P)+): CQJ30_02925; glutamate dehydrogenase (NADP+): CQJ30_13845.
  L-Glutamate => L-Glutamine. ATP + L-Glutamate + Ammonia <=> ADP + Orthophosphate + L-Glutamine (R00253, EC 6.3.1.2). Catalysed by glutamine synthetase: glnA (CQJ30_08885).
  L-Glutamine => Ammonia + L-Glutamate. L-Glutamine + H2O <=> L-Glutamate + Ammonia (R00256, EC 3.5.1.2, 6.3.5.5). Catalysed by carbamoyl-phosphate synthase large subunit: CQJ30_02715, CQJ30_07945; carbamoyl-phosphate synthase small subunit: CQJ30_02710, CQJ30_07940; phosphoribosylformylglycinamidine synthase subunit PurQ / glutaminase: CQJ30_03545.
  L-Glutamine => Carbamoyl phosphate. 2 ATP + L-Glutamine + HCO3- + H2O <=> 2 ADP + Orthophosphate + L-Glutamate + Carbamoyl phosphate (R00575, EC 6.3.5.5). Catalysed by carbamoyl-phosphate synthase large subunit: CQJ30_02715, CQJ30_07945; carbamoyl-phosphate synthase small subunit: CQJ30_02710, CQJ30_07940.
  2-Oxoglutaramate => 2-Oxoglutarate. 2-Oxoglutaramate + H2O <=> 2-Oxoglutarate + Ammonia (R00269, EC 3.5.1.3). Catalysed by omega-amidase: CQJ30_16580.
  L-Glutamine => D-Glucosamine 6-phosphate. L-Glutamine + D-Fructose 6-phosphate <=> L-Glutamate + D-Glucosamine 6-phosphate (R00768, EC 2.6.1.16). Catalysed by glutamine---fructose-6-phosphate transaminase (isomerizing): glmS (CQJ30_01440).
  L-Glutamine => 5-Phosphoribosylamine. 5-Phosphoribosylamine + Diphosphate + L-Glutamate <=> L-Glutamine + 5-Phospho-alpha-D-ribose 1-diphosphate + H2O (R01072, EC 2.4.2.14). Catalysed by amidophosphoribosyltransferase: CQJ30_03535.
  (S)-1-Pyrroline-5-carboxylate <=> L-Glutamate. (S)-1-Pyrroline-5-carboxylate + NAD+ + 2 H2O <=> L-Glutamate + NADH + H+ (R00707, EC 1.2.1.88). Catalysed by 1-pyrroline-5-carboxylate dehydrogenase: pruA (CQJ30_17045).
  (S)-1-Pyrroline-5-carboxylate <=> L-Glutamate. (S)-1-Pyrroline-5-carboxylate + NADP+ + 2 H2O <=> L-Glutamate + NADPH + H+ (R00708, EC 1.2.1.88). Catalysed by 1-pyrroline-5-carboxylate dehydrogenase: pruA.
  Pyruvate => L-Alanine. L-Alanine + NAD+ + H2O <=> Pyruvate + Ammonia + NADH + H+ (R00396, EC 1.4.1.1). Catalysed by alanine dehydrogenase: ald (CQJ30_07060).
  2-Oxosuccinamate => Oxaloacetate. 2-Oxosuccinamate + H2O <=> Oxaloacetate + Ammonia (R00348, EC 3.5.1.3). Catalysed by omega-amidase: CQJ30_16580.
  L-Aspartate <=> Oxaloacetate. L-Aspartate + 2-Oxoglutarate <=> Oxaloacetate + L-Glutamate (R00355, EC 2.6.1.1). Catalysed by aspartate aminotransferase: CQJ30_11220.
  L-Aspartate => Oxaloacetate. L-Aspartate + H2O + Oxygen <=> Oxaloacetate + Ammonia + Hydrogen peroxide (R00357, EC 1.4.3.16). Catalysed by L-aspartate oxidase: CQJ30_16780.
  L-Asparagine => L-Aspartate. L-Asparagine + H2O <=> L-Aspartate + Ammonia (R00485, EC 3.5.1.1). Catalysed by L-asparaginase: CQJ30_11465.
  L-Aspartate <=> L-Asparagine. ATP + L-Aspartate + L-Glutamine + H2O <=> AMP + Diphosphate + L-Asparagine + L-Glutamate (R00578, EC 6.3.5.4). Catalysed by asparagine synthase (glutamine-hydrolysing): asnB (CQJ30_14780), asnB (CQJ30_07410).
  L-Aspartate => N6-(1,2-Dicarboxyethyl)-AMP. GTP + IMP + L-Aspartate <=> GDP + Orthophosphate + N6-(1,2-Dicarboxyethyl)-AMP (R01135, EC 6.3.4.4). Catalysed by adenylosuccinate synthase: CQJ30_18935.
  N6-(1,2-Dicarboxyethyl)-AMP => Fumarate. N6-(1,2-Dicarboxyethyl)-AMP <=> Fumarate + AMP (R01083, EC 4.3.2.2). Catalysed by adenylosuccinate lyase: CQJ30_03470.
  L-Aspartate => N-Carbamoyl-L-aspartate. Carbamoyl phosphate + L-Aspartate <=> Orthophosphate + N-Carbamoyl-L-aspartate (R01397, EC 2.1.3.2). Catalysed by aspartate carbamoyltransferase catalytic subunit: CQJ30_07930.
  L-Aspartate => N-(L-Arginino)succinate. ATP + L-Citrulline + L-Aspartate <=> AMP + Diphosphate + N-(L-Arginino)succinate (R01954, EC 6.3.4.5). Catalysed by argininosuccinate synthase: CQJ30_02725.
  N-(L-Arginino)succinate => Fumarate. N-(L-Arginino)succinate <=> Fumarate + L-Arginine (R01086, EC 4.3.2.1). Catalysed by argininosuccinate lyase: argH (CQJ30_14670), argH (CQJ30_02730).

This pathway is Alanine, aspartate and glutamate metabolism - Caldibacillus thermoamylovorans.
KEGG pathway bthv00250
Class: Metabolism > Amino acid metabolism
